# Glycerophospholipid metabolism - Nostoc piscinale
KEGG pathway npz00564
Organism: Nostoc piscinale (Prokaryotes > Bacteria > Cyanobacteriota > Nostoc)
The steps and any description are KEGG's general ones. This genome's genes are matched to them by orthology.
Only part of this genome's gene assignments is listed here.
Class: Metabolism > Lipid metabolism

[Reactions]
  1,2-Diacyl-sn-glycerol => Phosphatidate. ATP + 1,2-Diacyl-sn-glycerol <=> ADP + Phosphatidate (R02240, EC 2.7.1.107). Catalysed by diacylglycerol kinase (ATP): ACX27_11925.
  CDP-diacylglycerol => Phosphatidylglycerophosphate. CDP-diacylglycerol + sn-Glycerol 3-phosphate <=> CMP + Phosphatidylglycerophosphate (R01801, EC 2.7.8.5). Catalysed by CDP-diacylglycerol---glycerol-3-phosphate 3-phosphatidyltransferase: ACX27_04460.
  Phosphatidylglycerol => Cardiolipin. 2 Phosphatidylglycerol <=> Cardiolipin + Glycerol (R07390, EC 2.7.8.-). Catalysed by cardiolipin synthase A/B: ACX27_14070.
